Phosphatidylglycerol biosynthesis in Deefgea piscis

Class: Phospholipid metabolism. Proteins placed by automatic annotation (unreviewed entries).

Sub-pathway: phosphatidylglycerol from CDP-diacylglycerol
Step 2 of 2: phosphatidylglycerophosphatase (EC 3.1.3.27). Genes: HQN60_13400 (A0A6M8T0U2)
  a 1,2-diacyl-sn-glycero-3-phospho-(1'-sn-glycero-3'-phosphate) + H2O = a 1,2-diacyl-sn-glycero-3-phospho-(1'-sn-glycerol) + phosphate [RHEA:33751]
